Purine metabolism - Enterobacter ludwigii EcWSU1
KEGG pathway eec00230
Organism: Enterobacter ludwigii EcWSU1 (Prokaryotes > Bacteria > Enterobacteria > Enterobacter)
Derived from the reference map by orthology, which does not show that the pathway is active here.
Class: Metabolism > Nucleotide metabolism

[De novo purine biosynthesis, PRPP + glutamine => IMP (module M00048, complete in this genome)]
(1) 5-Phospho-alpha-D-ribose 1-diphosphate + L-Glutamine => 5-Phosphoribosylamine. 5-Phosphoribosylamine + Diphosphate + L-Glutamate <=> L-Glutamine + 5-Phospho-alpha-D-ribose 1-diphosphate + H2O (R01072, EC 2.4.2.14). Catalysed by amidophosphoribosyltransferase: purF (EcWSU1_03191).
(2) 5-Phosphoribosylamine => 5'-Phosphoribosylglycinamide. ATP + 5-Phosphoribosylamine + Glycine <=> ADP + Orthophosphate + 5'-Phosphoribosylglycinamide (R04144, EC 6.3.4.13). Catalysed by phosphoribosylamine---glycine ligase: purD (EcWSU1_00230).
(3) 5'-Phosphoribosylglycinamide => 5'-Phosphoribosyl-N-formylglycinamide. 10-Formyltetrahydrofolate + 5'-Phosphoribosylglycinamide <=> Tetrahydrofolate + 5'-Phosphoribosyl-N-formylglycinamide (R04325, EC 2.1.2.2). Catalysed by phosphoribosylglycinamide formyltransferase 1: purN (EcWSU1_03297). Alternatively: Formate + ATP + 5'-Phosphoribosylglycinamide <=> ADP + Orthophosphate + 5'-Phosphoribosyl-N-formylglycinamide (R06974, EC 6.3.1.21). Catalysed by phosphoribosylglycinamide formyltransferase 2: purT (EcWSU1_02773).
(4) 5'-Phosphoribosyl-N-formylglycinamide => 2-(Formamido)-N1-(5'-phosphoribosyl)acetamidine. ATP + 5'-Phosphoribosyl-N-formylglycinamide + L-Glutamine + H2O <=> ADP + Orthophosphate + 2-(Formamido)-N1-(5'-phosphoribosyl)acetamidine + L-Glutamate (R04463, EC 6.3.5.3). Catalysed by phosphoribosylformylglycinamidine synthase: purL (EcWSU1_03366).
(5) 2-(Formamido)-N1-(5'-phosphoribosyl)acetamidine => Aminoimidazole ribotide. ATP + 2-(Formamido)-N1-(5'-phosphoribosyl)acetamidine <=> ADP + Orthophosphate + Aminoimidazole ribotide (R04208, EC 6.3.3.1). Catalysed by phosphoribosylformylglycinamidine cyclo-ligase: purM (EcWSU1_03296).
(6) Aminoimidazole ribotide => 5-Carboxyamino-1-(5-phospho-D-ribosyl)imidazole. ATP + Aminoimidazole ribotide + HCO3- <=> ADP + Orthophosphate + 5-Carboxyamino-1-(5-phospho-D-ribosyl)imidazole (R07404, EC 6.3.4.18). Catalysed by 5-(carboxyamino)imidazole ribonucleotide synthase: purK (EcWSU1_01032).
(7) 5-Carboxyamino-1-(5-phospho-D-ribosyl)imidazole <=> 1-(5-Phospho-D-ribosyl)-5-amino-4-imidazolecarboxylate (R07405, EC 5.4.99.18). Catalysed by 5-(carboxyamino)imidazole ribonucleotide mutase: purE (EcWSU1_01033).
(8) 1-(5-Phospho-D-ribosyl)-5-amino-4-imidazolecarboxylate <=> 1-(5'-Phosphoribosyl)-5-amino-4-(N-succinocarboxamide)-imidazole. ATP + 1-(5-Phospho-D-ribosyl)-5-amino-4-imidazolecarboxylate + L-Aspartate <=> ADP + Orthophosphate + 1-(5'-Phosphoribosyl)-5-amino-4-(N-succinocarboxamide)-imidazole (R04591, EC 6.3.2.6). Catalysed by phosphoribosylaminoimidazole-succinocarboxamide synthase: purC (EcWSU1_03280).
(9) 1-(5'-Phosphoribosyl)-5-amino-4-(N-succinocarboxamide)-imidazole <=> 1-(5'-Phosphoribosyl)-5-amino-4-imidazolecarboxamide. 1-(5'-Phosphoribosyl)-5-amino-4-(N-succinocarboxamide)-imidazole <=> Fumarate + 1-(5'-Phosphoribosyl)-5-amino-4-imidazolecarboxamide (R04559, EC 4.3.2.2). Catalysed by adenylosuccinate lyase: purB (EcWSU1_01725).
(10) 1-(5'-Phosphoribosyl)-5-amino-4-imidazolecarboxamide => 1-(5'-Phosphoribosyl)-5-formamido-4-imidazolecarboxamide. 10-Formyltetrahydrofolate + 1-(5'-Phosphoribosyl)-5-amino-4-imidazolecarboxamide <=> Tetrahydrofolate + 1-(5'-Phosphoribosyl)-5-formamido-4-imidazolecarboxamide (R04560, EC 2.1.2.3). Catalysed by phosphoribosylaminoimidazolecarboxamide formyltransferase / IMP cyclohydrolase: purH (EcWSU1_00231).
(11) 1-(5'-Phosphoribosyl)-5-formamido-4-imidazolecarboxamide <=> IMP. IMP + H2O <=> 1-(5'-Phosphoribosyl)-5-formamido-4-imidazolecarboxamide (R01127, EC 3.5.4.10). Catalysed by phosphoribosylaminoimidazolecarboxamide formyltransferase / IMP cyclohydrolase: purH.

[Guanine ribonucleotide biosynthesis, IMP => GDP,GTP (module M00050, complete in this genome)]
(1) IMP => Xanthosine 5'-phosphate. IMP + NAD+ + H2O <=> Xanthosine 5'-phosphate + NADH + H+ (R01130, EC 1.1.1.205). Catalysed by IMP dehydrogenase: guaB (EcWSU1_03320).
(2) Xanthosine 5'-phosphate => GMP. ATP + Xanthosine 5'-phosphate + Ammonia <=> AMP + Diphosphate + GMP (R01230, EC 6.3.5.2). Catalysed by GMP synthase (glutamine-hydrolysing): guaA (EcWSU1_03319). Alternatively: ATP + Xanthosine 5'-phosphate + L-Glutamine + H2O <=> AMP + Diphosphate + GMP + L-Glutamate (R01231, EC 6.3.5.2). Catalysed by GMP synthase (glutamine-hydrolysing): guaA.
(3) GMP <=> GDP. ATP + GMP <=> ADP + GDP (R00332, EC 2.7.4.8). Catalysed by guanylate kinase: gmk (EcWSU1_00092).
(4) GDP <=> GTP. ATP + GDP <=> ADP + GTP (R00330, EC 2.7.4.6). Catalysed by nucleoside-diphosphate kinase: ndk (EcWSU1_03334).

[Adenine ribonucleotide biosynthesis, IMP => ADP,ATP (module M00049, complete in this genome)]
(1) IMP => N6-(1,2-Dicarboxyethyl)-AMP. GTP + IMP + L-Aspartate <=> GDP + Orthophosphate + N6-(1,2-Dicarboxyethyl)-AMP (R01135, EC 6.3.4.4). Catalysed by adenylosuccinate synthase: purA (EcWSU1_00377).
(2) N6-(1,2-Dicarboxyethyl)-AMP => AMP. N6-(1,2-Dicarboxyethyl)-AMP <=> Fumarate + AMP (R01083, EC 4.3.2.2). Catalysed by adenylosuccinate lyase: purB.
(3) AMP <=> ADP. ATP + AMP <=> 2 ADP (R00127, EC 2.7.4.3). Catalysed by adenylate kinase: adk (EcWSU1_01011).
(4) ADP <=> ATP. ATP + NDP <=> ADP + Nucleoside triphosphate (R00331, EC 2.7.4.6). Catalysed by nucleoside-diphosphate kinase: ndk.

[Deoxyribonucleotide biosynthesis, ADP/GDP/CDP/UDP => dATP/dGTP/dCTP/dUTP (module M00053, complete in this genome)]
(1) ADP => dADP. dADP + Thioredoxin disulfide + H2O <=> Thioredoxin + ADP (R02017, EC 1.17.4.1). Catalysed by ribonucleoside-diphosphate reductase alpha chain: nrdE (EcWSU1_03490), nrdA (EcWSU1_03123); ribonucleoside-diphosphate reductase beta chain: nrdB (EcWSU1_03124), nrdF (EcWSU1_03491).
(2) dADP <=> dATP. ATP + dADP <=> ADP + dATP (R01137, EC 2.7.4.6). Catalysed by nucleoside-diphosphate kinase: ndk.
(3) New starting compound: GDP => dGDP. dGDP + Thioredoxin disulfide + H2O <=> GDP + Thioredoxin (R02019, EC 1.17.4.1). Catalysed by ribonucleoside-diphosphate reductase alpha chain: nrdE, nrdA; ribonucleoside-diphosphate reductase beta chain: nrdB, nrdF.
(4) dGDP <=> dGTP. ATP + dGDP <=> ADP + dGTP (R01857, EC 2.7.4.6). Catalysed by nucleoside-diphosphate kinase: ndk.
(5) New starting compound: CDP => dCDP. dCDP + Thioredoxin disulfide + H2O <=> Thioredoxin + CDP (R02024, EC 1.17.4.1). Catalysed by ribonucleoside-diphosphate reductase alpha chain: nrdE, nrdA; ribonucleoside-diphosphate reductase beta chain: nrdB, nrdF.
(6) dCDP => dCTP. ATP + dCDP <=> ADP + dCTP (R02326, EC 2.7.4.6). Catalysed by nucleoside-diphosphate kinase: ndk.
(7) New starting compound: UDP => dUDP. dUDP + Thioredoxin disulfide + H2O <=> Thioredoxin + UDP (R02018, EC 1.17.4.1). Catalysed by ribonucleoside-diphosphate reductase alpha chain: nrdE, nrdA; ribonucleoside-diphosphate reductase beta chain: nrdB, nrdF.
(8) dUDP => dUTP. ATP + dUDP <=> ADP + dUTP (R02331, EC 2.7.4.6). Catalysed by nucleoside-diphosphate kinase: ndk.

[Purine degradation, xanthine => urea (module M00546, partly present)]
(1) Xanthine => Urate. Reaction R02103 or R02107. No gene is listed for this step.
(2) Urate => 5-Hydroxyisourate. Urate + NADH + H+ + Oxygen <=> 5-Hydroxyisourate + NAD+ + H2O (R09514, EC 1.14.13.113). Catalysed by FAD-dependent urate hydroxylase: nagX (EcWSU1_01566).
(3) 5-Hydroxyisourate => 5-Hydroxy-2-oxo-4-ureido-2,5-dihydro-1H-imidazole-5-carboxylate. 5-Hydroxyisourate + H2O <=> 5-Hydroxy-2-oxo-4-ureido-2,5-dihydro-1H-imidazole-5-carboxylate (R06601, EC 3.5.2.17). Catalysed by 5-hydroxyisourate hydrolase: yedX (EcWSU1_01568), yedX (EcWSU1_00076).
(4) 5-Hydroxy-2-oxo-4-ureido-2,5-dihydro-1H-imidazole-5-carboxylate => (S)-Allantoin. 5-Hydroxy-2-oxo-4-ureido-2,5-dihydro-1H-imidazole-5-carboxylate <=> (S)-Allantoin + CO2 (R06604, EC 4.1.1.97). Catalysed by 2-oxo-4-hydroxy-4-carboxy-5-ureidoimidazoline decarboxylase: EcWSU1_01567.
(5) (S)-Allantoin <=> Allantoate. (S)-Allantoin + H2O <=> Allantoate (R02425, EC 3.5.2.5). Catalysed by allantoinase: EcWSU1_01573.
(6) Allantoate <=> Urea. Reaction R02422. No gene is listed for this step.

[Adenine ribonucleotide degradation, AMP => Urate (module M00958, partly present)]
(1) AMP => IMP. Reaction R00181. No gene is listed for this step.
(2) IMP => Inosine. IMP + H2O <=> Inosine + Orthophosphate (R01126, EC 3.1.3.5, 3.1.3.-). Catalysed by 5'-nucleotidase: nagD (EcWSU1_01238); 5'/3'-nucleotidase: surE (EcWSU1_03566); 5'-nucleotidase / UDP-sugar diphosphatase: ushA (EcWSU1_01016); GMP/IMP 5'-nucleotidase: yrfG (EcWSU1_04186).
(3) From the substrate of step 1: AMP => Adenosine. AMP + H2O <=> Adenosine + Orthophosphate (R00183, EC 3.1.3.5). Catalysed by 5'-nucleotidase: nagD; 5'/3'-nucleotidase: surE; 5'-nucleotidase / UDP-sugar diphosphatase: ushA.
(4) Adenosine => Inosine. Adenosine + H2O <=> Inosine + Ammonia (R01560, EC 3.5.4.4). Catalysed by adenosine deaminase: add (EcWSU1_01933); purine-nucleoside/S-methyl-5'-thioadenosine phosphorylase / adenosine deaminase: yfiH (EcWSU1_03402).
(5) Inosine <=> Hypoxanthine. Inosine + Orthophosphate <=> Hypoxanthine + alpha-D-Ribose 1-phosphate (R01863, EC 2.4.2.1). Catalysed by purine-nucleoside phosphorylase: xapA (EcWSU1_03241); purine-nucleoside phosphorylase: deoD (EcWSU1_00596); purine-nucleoside/S-methyl-5'-thioadenosine phosphorylase / adenosine deaminase: yfiH; purine/pyrimidine-nucleoside phosphorylase: yaiE (EcWSU1_00910).
(6) Hypoxanthine => Xanthine. Reaction R01768 or R01769. No gene is listed for this step.
(7) Xanthine => Urate. Reaction R02103 or R02107. No gene is listed for this step.

[Guanine ribonucleotide degradation, GMP => Urate (module M00959, partly present)]
(1) GMP => Guanosine. GMP + H2O <=> Guanosine + Orthophosphate (R01227, EC 3.1.3.5, 3.1.3.-). Catalysed by 5'-nucleotidase: nagD; 5'/3'-nucleotidase: surE; 5'-nucleotidase / UDP-sugar diphosphatase: ushA; GMP/IMP 5'-nucleotidase: yrfG.
(2) Guanosine <=> Guanine. Guanosine + Orthophosphate <=> Guanine + alpha-D-Ribose 1-phosphate (R02147, EC 2.4.2.1). Catalysed by purine-nucleoside phosphorylase: xapA; purine-nucleoside phosphorylase: deoD; purine-nucleoside/S-methyl-5'-thioadenosine phosphorylase / adenosine deaminase: yfiH; purine/pyrimidine-nucleoside phosphorylase: yaiE.
(3) Guanine => Xanthine. Guanine + H2O <=> Xanthine + Ammonia (R01676, EC 3.5.4.3). Catalysed by guanine deaminase: guaD (EcWSU1_01569), guaD (EcWSU1_00507).
(4) Xanthine => Urate. Reaction R02103 or R02107. No gene is listed for this step.

[Further reactions]
D-Ribose 5-phosphate => 5-Phospho-alpha-D-ribose 1-diphosphate. ATP + D-Ribose 5-phosphate <=> AMP + 5-Phospho-alpha-D-ribose 1-diphosphate (R01049, EC 2.7.6.1). Catalysed by ribose-phosphate pyrophosphokinase: prs (EcWSU1_02642).
1-(5'-Phosphoribosyl)-5-amino-4-imidazolecarboxamide <=> 5-Amino-4-imidazolecarboxyamide. 1-(5'-Phosphoribosyl)-5-amino-4-imidazolecarboxamide + Diphosphate <=> 5-Amino-4-imidazolecarboxyamide + 5-Phospho-alpha-D-ribose 1-diphosphate (R04378, EC 2.4.2.7). Catalysed by adenine phosphoribosyltransferase: apt (EcWSU1_01005).
AMP => Adenine. AMP + H2O <=> Adenine + D-Ribose 5-phosphate (R00182, EC 3.2.2.4). Catalysed by AMP nucleosidase: amn (EcWSU1_02932); pyrimidine/purine-5'-nucleotide nucleosidase: ygdH (EcWSU1_03604).
Adenine => Hypoxanthine. Adenine + H2O <=> Hypoxanthine + Ammonia (R01244, EC 3.5.4.2). Catalysed by adenine deaminase: ade (EcWSU1_03026).
Hypoxanthine => IMP. IMP + Diphosphate <=> Hypoxanthine + 5-Phospho-alpha-D-ribose 1-diphosphate (R01132, EC 2.4.2.8). Catalysed by hypoxanthine phosphoribosyltransferase: hpt (EcWSU1_00743).
Adenine <=> Deoxyadenosine. Deoxyadenosine + Orthophosphate <=> Adenine + 2-Deoxy-D-ribose 1-phosphate (R02557, EC 2.4.2.1). Catalysed by purine-nucleoside phosphorylase: xapA; purine-nucleoside phosphorylase: deoD.
dAMP <=> dADP. ATP + dAMP <=> ADP + dADP (R01547, EC 2.7.4.3). Catalysed by adenylate kinase: adk.
dAMP <=> Deoxyadenosine. dAMP + H2O <=> Deoxyadenosine + Orthophosphate (R02088, EC 3.1.3.5, 3.1.3.89). Catalysed by 5'-nucleotidase: nagD; 5'/3'-nucleotidase: surE; 5'-deoxynucleotidase: yfbR (EcWSU1_03164); 5'-nucleotidase / UDP-sugar diphosphatase: ushA.
Deoxyadenosine => Deoxyinosine. Deoxyadenosine + H2O <=> Deoxyinosine + Ammonia (R02556, EC 3.5.4.4). Catalysed by adenosine deaminase: add.
Deoxyinosine <=> Hypoxanthine. Deoxyinosine + Orthophosphate <=> Hypoxanthine + 2-Deoxy-D-ribose 1-phosphate (R02748, EC 2.4.2.1). Catalysed by purine-nucleoside phosphorylase: xapA; purine-nucleoside phosphorylase: deoD.
AMP <=> Adenine. AMP + Diphosphate <=> Adenine + 5-Phospho-alpha-D-ribose 1-diphosphate (R00190, EC 2.4.2.7). Catalysed by adenine phosphoribosyltransferase: apt.
Inosine <=> IMP. ATP + Inosine <=> ADP + IMP (R01131, EC 2.7.1.73). Catalysed by inosine kinase: gsk (EcWSU1_01013).
Adenosine <=> Adenine. Adenosine + Orthophosphate <=> Adenine + alpha-D-Ribose 1-phosphate (R01561, EC 2.4.2.1). Catalysed by purine-nucleoside phosphorylase: xapA; purine-nucleoside phosphorylase: deoD; purine-nucleoside/S-methyl-5'-thioadenosine phosphorylase / adenosine deaminase: yfiH; purine/pyrimidine-nucleoside phosphorylase: yaiE.
Xanthine => Xanthosine 5'-phosphate. Xanthosine 5'-phosphate + Diphosphate <=> Xanthine + 5-Phospho-alpha-D-ribose 1-diphosphate (R02142, EC 2.4.2.22, 2.4.2.8). Catalysed by hypoxanthine phosphoribosyltransferase: hpt; xanthine phosphoribosyltransferase: gpt (EcWSU1_00848).
Xanthosine 5'-phosphate => Xanthosine. Xanthosine 5'-phosphate + H2O <=> Xanthosine + Orthophosphate (R02719, EC 3.1.3.5). Catalysed by 5'-nucleotidase: nagD; 5'/3'-nucleotidase: surE; 5'-nucleotidase / UDP-sugar diphosphatase: ushA.
Xanthosine <=> Xanthine. Xanthosine + Orthophosphate <=> Xanthine + alpha-D-Ribose 1-phosphate (R02297, EC 2.4.2.1). Catalysed by purine-nucleoside phosphorylase: xapA; purine-nucleoside phosphorylase: deoD; purine/pyrimidine-nucleoside phosphorylase: yaiE.
(S)-Allantoin <=> (R)(-)-Allantoin (R03925, EC 5.1.99.3). Catalysed by allantoin racemase: hyuE (EcWSU1_01572).
Allantoate => (S)-Ureidoglycine. Allantoate + H2O <=> (S)-Ureidoglycine + Ammonia + CO2 (R02423, EC 3.5.3.9). Catalysed by allantoate deiminase: amaB (EcWSU1_01584).
Urea => HCO3- + Ammonia. Urea + 2 H2O <=> HCO3- + 2 Ammonia (R13420, EC 3.5.1.5). Catalysed by urease subunit alpha: ureC (EcWSU1_03845); urease subunit beta: ureB (EcWSU1_03844); urease subunit gamma: ureA (EcWSU1_03843).
Oxalureate => Oxamate + Carbamoyl phosphate. Carbamoyl phosphate + Oxamate <=> Orthophosphate + Oxalureate (R02937, EC 2.1.3.5). Catalysed by oxamate carbamoyltransferase: gatA2 (EcWSU1_01575).
Carbamoyl phosphate => HCO3- + Ammonia. ATP + Ammonia + HCO3- <=> ADP + Carbamoyl phosphate + H2O (R00150, EC 2.7.2.2). Catalysed by carbamate kinase: arcC (EcWSU1_00472), yahI (EcWSU1_03473).
Oxamate => Oxalate + Ammonia. Oxamate + H2O <=> Oxalate + Ammonia (R11617, EC 3.5.1.126). Catalysed by oxamate amidohydrolase: ywrD (EcWSU1_01577).
(S)-Ureidoglycine => Glycine + Oxalureate. (S)-Ureidoglycine + Glyoxylate <=> Glycine + Oxalureate (R10908, EC 2.6.1.112). Catalysed by (S)-ureidoglycine---glyoxylate transaminase: pucG (EcWSU1_01583).
P1,P4-Bis(5'-adenosyl)tetraphosphate => ADP. P1,P4-Bis(5'-adenosyl)tetraphosphate + H2O <=> 2 ADP (R00125, EC 3.6.1.41). Catalysed by bis(5'-nucleosyl)-tetraphosphatase (symmetrical): apaH (EcWSU1_00664).
ATP => AMP. ATP + H2O <=> AMP + Diphosphate (R00087, EC 3.6.1.9). Catalysed by nucleoside triphosphate diphosphatase: mazG (EcWSU1_03589).
ATP => 3',5'-Cyclic AMP. ATP <=> 3',5'-Cyclic AMP + Diphosphate (R00089, EC 4.6.1.1). Catalysed by adenylate cyclase, class 1: cyaA (EcWSU1_04370).
3',5'-Cyclic AMP => AMP. 3',5'-Cyclic AMP + H2O <=> AMP (R00191, EC 3.1.4.53). Catalysed by 3',5'-cyclic-AMP phosphodiesterase: EcWSU1_01095, icc (EcWSU1_03823).
ATP => dATP. ATP + Formate <=> dATP + CO2 + H2O (R11634, EC 1.1.98.6). Catalysed by ribonucleoside-triphosphate reductase (formate): nrdD (EcWSU1_00452).
GMP => IMP. IMP + Ammonia + NADP+ <=> GMP + NADPH + H+ (R01134, EC 1.7.1.7). Catalysed by GMP reductase: guaC (EcWSU1_00717).
GMP <=> Guanosine. ATP + Guanosine <=> ADP + GMP (R01228, EC 2.7.1.73). Catalysed by inosine kinase: gsk.
Guanine => GMP. GMP + Diphosphate <=> Guanine + 5-Phospho-alpha-D-ribose 1-diphosphate (R01229, EC 2.4.2.22, 2.4.2.8). Catalysed by hypoxanthine phosphoribosyltransferase: hpt; xanthine phosphoribosyltransferase: gpt.
dGTP => dGMP. dGTP + H2O <=> dGMP + Diphosphate (R01855, EC 3.6.1.-). Catalysed by XTP/dITP diphosphohydrolase: rdgB (EcWSU1_03754).
dGMP <=> Deoxyguanosine. dGMP + H2O <=> Deoxyguanosine + Orthophosphate (R01968, EC 3.1.3.5, 3.1.3.89). Catalysed by 5'-nucleotidase: nagD; 5'/3'-nucleotidase: surE; 5'-deoxynucleotidase: yfbR; 5'-nucleotidase / UDP-sugar diphosphatase: ushA.
dGMP <=> dGDP. ATP + dGMP <=> ADP + dGDP (R02090, EC 2.7.4.8). Catalysed by guanylate kinase: gmk.
N6-Succino-2-amino-2'-deoxyadenylate => dZMP. N6-Succino-2-amino-2'-deoxyadenylate <=> dZMP + Fumarate (R12851, EC 4.3.2.2). Catalysed by adenylosuccinate lyase: purB.
dZMP => dZDP. dZMP + ATP <=> dZDP + ADP (R12852, EC 2.7.4.8). Catalysed by guanylate kinase: gmk.
dZDP => dZTP. dZDP + ATP <=> dZTP + ADP (R12853, EC 2.7.4.6). Catalysed by nucleoside-diphosphate kinase: ndk.
Deoxyguanosine <=> Guanine. Deoxyguanosine + Orthophosphate <=> Guanine + 2-Deoxy-D-ribose 1-phosphate (R01969, EC 2.4.2.1). Catalysed by purine-nucleoside phosphorylase: xapA; purine-nucleoside phosphorylase: deoD.
dGTP => Deoxyguanosine. dGTP + H2O <=> Deoxyguanosine + Triphosphate (R01856, EC 3.1.5.1). Catalysed by dGTPase: dgt (EcWSU1_00771).
GTP => GMP. GTP + H2O <=> GMP + Diphosphate (R00426, EC 3.6.1.9). Catalysed by nucleoside triphosphate diphosphatase: mazG.
GTP => Guanosine 3'-diphosphate 5'-triphosphate. ATP + GTP <=> AMP + Guanosine 3'-diphosphate 5'-triphosphate (R00429, EC 2.7.6.5). Catalysed by GTP pyrophosphokinase: relA (EcWSU1_03590); GTP diphosphokinase / guanosine-3',5'-bis(diphosphate) 3'-diphosphatase: spoT (EcWSU1_00090).
Guanosine 3'-diphosphate 5'-triphosphate <=> Guanosine 3',5'-bis(diphosphate). Guanosine 3'-diphosphate 5'-triphosphate + H2O <=> Guanosine 3',5'-bis(diphosphate) + Orthophosphate (R03409, EC 3.6.1.11, 3.6.1.40). Catalysed by exopolyphosphatase / guanosine-5'-triphosphate,3'-diphosphate pyrophosphatase: ppx (EcWSU1_03299), gppA (EcWSU1_04391).
Guanosine 3',5'-bis(diphosphate) <=> GDP. Guanosine 3',5'-bis(diphosphate) + H2O <=> GDP + Diphosphate (R00336, EC 3.1.7.2). Catalysed by GTP diphosphokinase / guanosine-3',5'-bis(diphosphate) 3'-diphosphatase: spoT.
GTP => 3',5'-Cyclic GMP. GTP <=> 3',5'-Cyclic GMP + Diphosphate (R00434, EC 4.6.1.1). Catalysed by adenylate cyclase, class 1: cyaA.
GTP => dGTP. GTP + Formate <=> dGTP + CO2 + H2O (R11633, EC 1.1.98.6). Catalysed by ribonucleoside-triphosphate reductase (formate): nrdD.
ITP => IDP. ITP + H2O <=> IDP + Orthophosphate (R00719, EC 3.6.1.73). Catalysed by inosine/xanthosine triphosphatase: yjjX (EcWSU1_00616).
IDP <=> ITP. ATP + IDP <=> ADP + ITP (R00722, EC 2.7.4.6). Catalysed by nucleoside-diphosphate kinase: ndk.
ITP => IMP. ITP + H2O <=> IMP + Diphosphate (R00720, EC 3.6.1.66). Catalysed by XTP/dITP diphosphohydrolase: rdgB; nucleoside triphosphate diphosphatase: mazG.
ADP-ribose => D-Ribose 5-phosphate. ADP-ribose + H2O <=> AMP + D-Ribose 5-phosphate (R01054, EC 3.6.1.13, 3.6.1.-). Catalysed by ADP-ribose diphosphatase: nudF (EcWSU1_03825); ADP compounds hydrolase: nudE (EcWSU1_04184).
alpha-D-Ribose 1-phosphate <=> D-Ribose 5-phosphate (R01057, EC 5.4.2.2, 5.4.2.7). Catalysed by phosphoglucomutase: pgm (EcWSU1_01252); phosphopentomutase: deoB (EcWSU1_00595).
XTP => Xanthosine 5'-phosphate. XTP + H2O <=> Xanthosine 5'-phosphate + Diphosphate (R02720, EC 3.6.1.66). Catalysed by XTP/dITP diphosphohydrolase: rdgB.
dIDP <=> dITP. ATP + dIDP <=> ADP + dITP (R03530, EC 2.7.4.6). Catalysed by nucleoside-diphosphate kinase: ndk.
dITP => 2'-Deoxyinosine 5'-phosphate. dITP + H2O <=> 2'-Deoxyinosine 5'-phosphate + Diphosphate (R03531, EC 3.6.1.66). Catalysed by XTP/dITP diphosphohydrolase: rdgB.
2',3'-Cyclic AMP => 3'-AMP. 2',3'-Cyclic AMP + H2O <=> 3'-AMP (R03537, EC 3.1.4.16). Catalysed by 2',3'-cyclic-nucleotide 2'-phosphodiesterase / 3'-nucleotidase: cpdB (EcWSU1_00408).
3'-AMP => Adenosine. 3'-AMP + H2O <=> Adenosine + Orthophosphate (R01562, EC 3.1.3.6). Catalysed by 2',3'-cyclic-nucleotide 2'-phosphodiesterase / 3'-nucleotidase: cpdB; 5'/3'-nucleotidase: surE.
2',3'-Cyclic GMP => Guanosine 3'-phosphate. 2',3'-Cyclic GMP + H2O <=> Guanosine 3'-phosphate (R05135, EC 3.1.4.16). Catalysed by 2',3'-cyclic-nucleotide 2'-phosphodiesterase / 3'-nucleotidase: cpdB.
Guanosine 3'-phosphate => Guanosine. Guanosine 3'-phosphate + H2O <=> Guanosine + Orthophosphate (R02148, EC 3.1.3.6). Catalysed by 2',3'-cyclic-nucleotide 2'-phosphodiesterase / 3'-nucleotidase: cpdB; 5'/3'-nucleotidase: surE.
Sulfate => Adenylyl sulfate. ATP + Sulfate <=> Diphosphate + Adenylyl sulfate (R00529, EC 2.7.7.4). Catalysed by sulfate adenylyltransferase subunit 1: cysN (EcWSU1_03573); sulfate adenylyltransferase subunit 2: cysD (EcWSU1_03574).
Adenylyl sulfate => 3'-Phosphoadenylyl sulfate. ATP + Adenylyl sulfate <=> ADP + 3'-Phosphoadenylyl sulfate (R00509, EC 2.7.1.25). Catalysed by adenylylsulfate kinase: cysC (EcWSU1_03572).

[Modules complete in this genome]
De novo purine biosynthesis, PRPP + glutamine => IMP (M00048)
Adenine ribonucleotide biosynthesis, IMP => ADP,ATP (M00049)
Guanine ribonucleotide biosynthesis, IMP => GDP,GTP (M00050)
Deoxyribonucleotide biosynthesis, ADP/GDP/CDP/UDP => dATP/dGTP/dCTP/dUTP (M00053)
PRPP biosynthesis, ribose-5P => PRPP (M00005)
